External stimuli response > carbon dioxide > sensing and signalling > signal transducer kinase (CBC)
Acer truncatum, MapMan bin assignment (PLAZA 5.0)

Identifier: 26.2.1.4
Parent bin: External stimuli response > carbon dioxide > sensing and signalling

Genes assigned to this bin (2):
- Atru.chr9.2449
- Atru.chr6.2198
